EMBL GEMs Capnocytophaga canimorsus Cc5: Inorganic Ion Transport and Metabolism
Organism: Capnocytophaga canimorsus Cc5
18 reactions and 5 genes.
The model file names no subsystems; reactions are grouped by the subsystem or pathway that their identifiers have in BiGG, VMH, KEGG or MetaCyc, so a group may be only a fragment of its pathway.

reaction | equation | compartment | EC | gene rule | PMID
Calcium / sodium antiporter (1:1) | Calcium [cytosol] + Sodium [periplasm] ⇌ Sodium [cytosol] + Calcium [periplasm] | several | - | CGC47_RS07030 [WP_013998383_1] | -
Chloride transport out via proton antiport (2:1) (periplasm) | H+ [cytosol] + 2 Chloride [periplasm] → 2 Chloride [cytosol] + H+ [periplasm] | several | - | WP_013996364.1 | -
Cobalt (Co+2) transport out via proton antiport (periplasm) | Co2+ [cytosol] + H+ [periplasm] → H+ [cytosol] + Co2+ [periplasm] | several | - | WP_002687312.1 | -
Copper transport in via permease (no H+) | Cu2+ [periplasm] → Cu2+ [cytosol] | several | - | - | -
Iron (II) transport via ABC system (periplasm) | ATP [cytosol] + H2O [cytosol] + Fe2+ [periplasm] → ADP [cytosol] + Fe2+ [cytosol] + H+ [cytosol] + Phosphate [cytosol] | several | - | era [WP_013996474_1] | -
Fe-enterobactin transport via ABC system (periplasm) | ATP [cytosol] + H2O [cytosol] + Fe-enterobactin [periplasm] → ADP [cytosol] + Fe-enterobactin [cytosol] + H+ [cytosol] + Phosphate [cytosol] | several | 3.6.3.34 | - | -
Fe-enterobactin reduction (Fe(III)-unloading) | FADH2 + 2 Fe-enterobactin → 2 Enterochelin + FAD + 2 Fe2+ + 2 H+ | cytosol | - | - | -
Enterochelin transport (secretion periplasm) | Enterochelin [periplasm] + H+ [periplasm] → H+ [cytosol] + Enterochelin [extracellular space] | several | - | WP_041913729.1 | -
Ammonia reversible transport (periplasm) | Ammonium [periplasm] ⇌ Ammonium [cytosol] | several | - | none (spontaneous) | -
Nickle (Ni+2) transport out via proton antiport (periplasm) | Nickel [cytosol] + H+ [periplasm] → H+ [cytosol] + Nickel [periplasm] | several | - | WP_002687312.1 | -
Nitrate transport in via nitrite antiport (periplasm) | Nitrite [cytosol] + Nitrate [periplasm] → Nitrate [cytosol] + Nitrite [periplasm] | several | - | - | -
Sulfate transport in via proton symport (periplasm to cytoplasm) | H+ [periplasm] + Sulfate [periplasm] → H+ [cytosol] + Sulfate [cytosol] | several | - | - | -
Cadmium (Cd+2) transport out via proton antiport (periplasm) | Cadmium [cytosol] + H+ [periplasm] → H+ [cytosol] + Cadmium [periplasm] | several | - | WP_002687312.1 | -
Cadmium (+2) transport in via permease (no H+) | Cadmium [periplasm] → Cadmium [cytosol] | several | - | - | -
Manganese (Mn+2) transport out via proton antiport (periplasm) | Mn2+ [cytosol] + H+ [periplasm] → H+ [cytosol] + Mn2+ [periplasm] | several | - | WP_002687312.1 | -
Manganese transport in via permease (no H+) | Mn2+ [periplasm] → Mn2+ [cytosol] | several | - | - | -
Zinc (Zn+2) transport out via proton antiport (periplasm) | Zinc [cytosol] + H+ [periplasm] → H+ [cytosol] + Zinc [periplasm] | several | - | WP_002687312.1 | -
Zinc transport in via permease (no H+) | Zinc [periplasm] → Zinc [cytosol] | several | - | - | -

Genes: CGC47_RS07030, WP_002687312.1, WP_013996364.1, era, WP_041913729.1